folate polyglutamylation

Organism: Zea mays NC358
Source: MaizeGDB_E2P2_NC358 E2P2 pathway table (computationally predicted pathway/genome database)

Reaction steps:
1. a tetrahydrofolate + ATP + formate <=> an N10-formyltetrahydrofolate + ADP + phosphate (EC 6.3.4.3; FORMATETHFLIG-RXN)
   enzyme: formate--tetrahydrofolate ligase, encoded by Zm00037ab318820
2. an N10-formyltetrahydrofolate + L-glutamate + ATP => an N10-formyltetrahydrofolate + ADP + phosphate (EC 6.3.2.17; FORMYLTHFGLUSYNTH-RXN)
   no enzyme is linked to this step in the database
3. L-serine + a tetrahydrofolate <=> glycine + a 5,10-methylenetetrahydrofolate + H2O (EC 2.1.2.1; GLYOHMETRANS-RXN)
   enzyme: glycine hydroxymethyltransferase, encoded by Zm00037ab030310, Zm00037ab056820, Zm00037ab146770, Zm00037ab161670, Zm00037ab171170, Zm00037ab370440
4. a 5,10-methylenetetrahydrofolate + L-glutamate + ATP => a 5,10-methylenetetrahydrofolate + ADP + phosphate (EC 6.3.2.17; RXN0-2921)
   no enzyme is linked to this step in the database
5. a tetrahydrofolate + L-glutamate + ATP => a tetrahydrofolate + ADP + phosphate (EC 6.3.2.17; FOLYLPOLYGLUTAMATESYNTH-RXN)
   enzyme: tetrahydrofolate synthase, encoded by Zm00037ab044380, Zm00037ab051530, Zm00037ab407830

Genes (10): Zm00037ab318820, Zm00037ab030310, Zm00037ab056820, Zm00037ab146770, Zm00037ab161670, Zm00037ab171170, Zm00037ab370440, Zm00037ab044380, Zm00037ab051530, Zm00037ab407830

Identifier: PWY-2161
Pathway class: Folate Biosynthesis
Evidence in the reference record: experimental

Summary (from the reference record of this pathway):
General background: Folates act as carriers of one-carbon units in bacterial, mammalian and plant tissues and have been found central to the biosynthesis of various elemental compounds, including glycine, methionine, formylmethionine, thymidylate, pantothenate and purine nucleotides [PMID 11337394]. Polyglutamylation of folates up to seven glutamates appears to be crucial since the turnover rate of those compounds is markedly increased [PMID 9190084] and meets the high demands for folates as observed in plants [PMID 11960743]. The turnover of polyglutamylated folates is realized in various pathways (see folate polyglutamylation II) ensuring the recycling and interconversion of those at high costs produced metabolites. The broad variety of folates biosynthesized in tetrahydrofolate biosynthesis II or folate transformations II form the substrates for the polyglutamylation (this pathway) and the pathway transforming the various folate species (see folate transformations I). About the pathway: Polyglutamylation probably takes place after the reduction step of dihydrofoalate to tetrahydrofolate inclusive the subsequent conversion of related derivatives. The addition of glutamate residues to folate occurs via γ-carboxy-links that represent a specific bond which cannot be cleaved by peptidases or proteases specific for α-carboxyl-linked peptide bonds and require the catalytic specificity of gamma-glutamyl hydrolase. The serine hydroxymethyltransferase converts 5,10-methylene-THF to tetrahydrofolate and possesses also a second catalytic activity converting 5,10-methenyl-tetrahydrofolate to 5-formyl-tetrahydrofolate in the presence of glycine [PMID 2201683] [PMID 1536856]. In the next reaction(s) folylpolyglutamate synthase catalyzes the stepwise formation of polyglutamates from various folates [PMID 11752472] which range from terahydrofolate polyglutamates over N10formyl-tetrahydrofolates to 5,10-methylene-tetrahydrofolates. The intermediary step of the reversible formation of N10formyl-tetrahydrofolate from tetrahydrofolate is carried out by formate-tetrahydrofolate ligase (syn. 10-formyl-THF synthetase) which has been demonstrated to possess a monofunctional activity in plants in contrast to the trifunctional complex in other eucaryotes [PMID 1644815] [PMID 12668769].
